Vancomycin resistance - Cysteiniphilum sp. QT6929
KEGG pathway cys01502
Organism: Cysteiniphilum sp. QT6929 (Prokaryotes > Bacteria > other Gammaproteobacteria > Cysteiniphilum)
The steps and any description are KEGG's general ones. This genome's genes are matched to them by orthology.
Class: Human Diseases > Drug resistance: antimicrobial

Vancomycin (VCM) is a glycopeptide antibiotic agent that inhibits the synthesis of peptidolgycan in the production of bacterial cell walls. It is active in most Gram-positive bacteria and acts by binding to the D-Ala-D-Ala C-terminus of pentapeptide, thus blocking the addition of subunits to the peptidoglycan backbone. The resistance to VCM was first described among enterococci in the late 1980s in Europe. Subsequently, vancomycin-resistant enteococci (VRE) have been observed in many countries. The genes encoding resistance are carried on plasmids that can tranfer themselves from cell to cell and on tranponsons that can jump from plamids to the chromosome. Up to now, at least six resistance operon types are characterized, namely VanA, VanB, VanC, VanD, VanE and VanG. The VanA and VanB operons are detected on plasmids or in the chromosome, whereas the rest are found in the chromosome. In addition, Streptomyces, which is non-pathogenic, non-glycopeptide-producing actinomycete, also shows high-level resistance to VCM. In Streptomyces, novel genes (vanK and vanJ) are characterized with no counterparts found in the resistance clusters of pathogenic bacteria. The expression of vancomycin resistance pathway is induced by the VanS-VanR two component system, and D-Ala-D-Lac or D-Ala-D-Ser dipsipeptides are formed in place of D-Ala-D-Ala dipeptide. Thus, VCM cannot bind to pentadepsipeptide[D-Lac] or pentadepsipeptide[D-Ser]. The D-Ala-D-Lac variation shows high levels of resistance to VCM, especially in VanA type, wheras the D-Ala-D-Ser variation shows low levels of resistance. The modified pepidoglycan can interact with cross-linking enzymes (PBPs), thus cell wall is successfully formed.

Genes:
- NYP54_07070: M15 family metallopeptidase [K08641; EC 3.4.13.22]
- NYP54_09400: D-alanine--D-alanine ligase [K01921; EC 6.3.2.4]
- alr (NYP54_03310): alanine racemase [K01775; EC 5.1.1.1]
- murF (NYP54_10175): UDP-N-acetylmuramoyl-tripeptide--D-alanyl-D-alanine ligase [K01929; EC 6.3.2.10]
- mraY (NYP54_10145): phospho-N-acetylmuramoyl-pentapeptide-transferase [K01000; EC 2.7.8.13]
- murG (NYP54_04815): undecaprenyldiphospho-muramoylpentapeptide beta-N-acetylglucosaminyltransferase [K02563; EC 2.4.1.227]
- NYP54_01615: D-alanyl-D-alanine carboxypeptidase family protein [K07260; EC 3.4.17.14]
